Metabolic network rhea_CORGL of Corynebacterium glutamicum (strain ATCC 13032 / DSM 20300 / JCM 1318 / BCRC 11384 / CCUG 27702 / LMG 3730 / NBRC 12168 / NCIMB 10025 / NRRL B-2784 / 534): one group of reactions.

- glutaminase: L-glutamine + H2O <=> NH4(+) + L-glutamate [generic compartment 1]. Genes: carA or CGL_RS12315 or hisH or pdxT or purQ or CGL_RS07090
- succinyl-diaminopimelate desuccinylase: succinate + (2S,6S)-2,6-diaminopimelate <=> N-succinyl-(2S,6S)-2,6-diaminopimelate + H2O [generic compartment 1]. Genes: dapE
- dCTP deaminase (dUMP-forming): diphosphate + dUMP + NH4(+) <=> dCTP + 2 H2O [generic compartment 1]. Genes: dcd
- N-acetyl-1-D-myo-inositol-2-amino-2-deoxy-alpha-D-glucopyranoside deacetylase: 1D-myo-inositol 2-amino-2-deoxy-alpha-D-glucopyranoside + acetate <=> 1D-myo-inositol 2-acetamido-2-deoxy-alpha-D-glucopyranoside + H2O [generic compartment 1]. Genes: mshB
- phosphoribosyl-AMP cyclohydrolase: 1-(5-phospho-beta-D-ribosyl)-5-[(5-phospho-beta-D-ribosylamino)methylideneamino]imidazole-4-carboxamide <=> 1-(5-phospho-beta-D-ribosyl)-5'-AMP + H2O [generic compartment 1]. Genes: hisI
- peptide deformylase: N-terminal N-formyl-L-methionyl-[peptide] + H2O <=> N-terminal L-methionyl-[peptide] + formate [generic compartment 1]. Genes: def or CGL_RS13655
- IMP cyclohydrolase: IMP + H2O <=> 5-formamido-1-(5-phospho-D-ribosyl)imidazole-4-carboxamide [generic compartment 1]. Genes: purH
- methenyltetrahydrofolate cyclohydrolase: (6R)-10-formyltetrahydrofolate + H(+) <=> (6R)-5,10-methenyltetrahydrofolate + H2O [generic compartment 1]. Genes: CGL_RS03240
- adenosine deaminase: inosine + NH4(+) <=> adenosine + H(+) + H2O [generic compartment 1]. Genes: pgeF
- urease: hydrogencarbonate + 2 NH4(+) <=> urea + H(+) + 2 H2O [generic compartment 1]. Genes: ureC or CGL_RS00475 or CGL_RS00470
- glucosamine-6-phosphate deaminase: beta-D-fructose 6-phosphate + NH4(+) <=> alpha-D-glucosamine 6-phosphate + H2O [generic compartment 1]. Genes: nagB
- 5-oxoprolinase (ATP-hydrolyzing): ADP + H(+) + L-glutamate + phosphate <=> ATP + 5-oxo-L-proline + 2 H2O [generic compartment 1]. Genes: CGL_RS05020
- GTP cyclohydrolase II: GTP + 4 H2O <=> 2,5-diamino-6-hydroxy-4-(5-phosphoribosylamino)-pyrimidine + 3 H(+) + formate + 2 phosphate [generic compartment 1]. Genes: CGL_RS07975
- GTP cyclohydrolase I: GTP + H2O <=> 7,8-dihydroneopterin 3'-triphosphate + H(+) + formate [generic compartment 1]. Genes: Cgl2695
- dihydroorotase: (S)-dihydroorotate + H2O <=> N-carbamoyl-L-aspartate + H(+) [generic compartment 1]. Genes: CGL_RS08055

Group: Hydrolases: acting on carbon-nitrogen bonds, other than peptide bonds (EC 3.5)
